Carbohydrates and related molecules in Chlorogloeopsis fritschii PCC 6912
Subsystem of EMBL GEMs Chlorogloeopsis fritschii PCC 6912, a genome-scale metabolic model of Chlorogloeopsis fritschii PCC 6912. It holds 9 reactions and 4 genes.
The model file names no subsystems; reactions are grouped by the subsystem or pathway that their identifiers have in BiGG, VMH, KEGG or MetaCyc, so a group may be only a fragment of its pathway.

1. Aldehyde dehydrogenase  propanal  NAD (ALDD3)
   H2O + NAD+ + Propanal → 2 H+ + NADH + Propionate (n-C3:0)  (cytosol)
   Genes: WP_016874813.1

2. Aldehyde dehydrogenase  aminoacetaldehyde  NAD (ALDD31_1)
   H2O + NAD+ + Aminoacetaldehyde → Glycine + H+ + NADH  (cytosol)
   Genes: WP_016874813.1

3. Aldehyde dehydrogenase  hexanal  NAD (ALDD6), EC 1.2.1.3, 1.2.1.36, 1.2.1.48
   H2O + NAD+ + Hexanal → 2 H+ + Hexanoate (n-C6:0) + NADH  (cytosol)
   Genes: WP_016874813.1

4. Beta glucosidase  cellobiose (BG_CELLB), EC 3.2.1.21, 3.2.1.74
   H2O + Cellobiose → 2 D-Glucose  (extracellular space)
   Genes: WP_016873872.1

5. Beta glucosidase  methyl alpha D glucoside (BG_MADG), EC 3.2.1.21
   H2O + Alpha Methyl D glucoside → D-Glucose + Methanol  (extracellular space)
   Genes: WP_016873872.1

6. Beta glucosidase (BG_MBDG), EC 3.2.1.21
   H2O + Beta Methylglucoside → D-Glucose + Methanol  (extracellular space)
   Genes: WP_016873872.1

7. FORAMD, EC 3.5.1.49
   H2O + Formamide → Formate + Ammonium  (cytosol)
   Genes: WP_016872762.1

8. Alpha N arabinofuranosidase (LAAF)
   3 H2O + Alpha L Arabinan → 3 L-Arabinose  (extracellular space)
   Genes: WP_016873517.1

9. B phosphoglucomutase (PGMT_B), EC 5.4.2.6
   Beta D glucose 6 phosphate ⇌ Beta D Glucose 1 phosphate  (cytosol)

Genes: WP_016874813.1, WP_016873872.1, WP_016872762.1, WP_016873517.1